One subsystem of ecModel_batch_improved (Yeast-Species-GEMs, ec_Naumovozyma_castellii_GEM), a genome-scale metabolic model of Naumovozyma castellii: 65 reactions and 16 genes.

- acetaldehyde + H+ + NADH -> ethanol + NAD in the mitochondrion. mitochondrial alcohol dehydrogenase (EC 1.1.1.1), encoded by G0VK69_NAUCC or G0V788_NAUCC or G0VK69_NAUCC.
- 2-methylbutanal + H+ + NADH -> 2-methylbutanol + NAD in the mitochondrion. aldehyde dehydrogenase (2-methylbutanol, NAD) (EC 1.1.1.1), encoded by G0VK69_NAUCC or G0V788_NAUCC or G0VK69_NAUCC.
- H+ + NADH + phenylacetaldehyde -> 2-phenylethanol + NAD in the mitochondrion. aldehyde dehydrogenase (2-phenylethanol, NAD) (EC 1.1.1.1), encoded by G0VK69_NAUCC or G0V788_NAUCC or G0VK69_NAUCC.
- 3-aminopropanal + H2O + NAD -> beta-alanine + 2 H+ + NADH in the cytoplasm. aldehyde dehydrogenase (3-aminopropanal, NAD) (EC 1.2.1.3), encoded by G0VGL4_NAUCC or G0VDN2_NAUCC.
- 3-methylbutanal + H+ + NADH -> isoamylol + NAD in the mitochondrion. aldehyde dehydrogenase (isoamyl alcohol, NAD) (EC 1.1.1.1), encoded by G0VK69_NAUCC or G0V788_NAUCC or G0VK69_NAUCC.
- H+ + isobutyraldehyde + NADH -> isobutanol + NAD in the mitochondrion. aldehyde dehydrogenase (isobutyl alcohol, NAD) (EC 1.1.1.1), encoded by G0VK69_NAUCC or G0V788_NAUCC or G0VK69_NAUCC.
- H2O + NAD + phenylacetaldehyde -> 2 H+ + NADH + phenylacetic acid in the cytoplasm. aldehyde dehydrogenase (phenylacetaldehyde, NAD) (EC 1.2.1.3), encoded by G0VDN2_NAUCC.
- H+ + indol-3-ylacetaldehyde + NADH -> NAD + tryptophol in the mitochondrion. aldehyde dehydrogenase (tryptophol, NAD) (EC 1.1.1.1), encoded by G0VK69_NAUCC or G0V788_NAUCC or G0VK69_NAUCC.
- 2-methylbutanal + H+ + NADH -> pmet_r_0166 in the cytoplasm. aldehyde dehydrogenase (2-methylbutanol, NAD) (arm), encoded by G0V924_NAUCC or G0VK69_NAUCC or G0V788_NAUCC or G0VK69_NAUCC.
- pmet_r_0166 + 8.0515e-06 prot_G0V924 -> 2-methylbutanol + NAD in the cytoplasm. aldehyde dehydrogenase (2-methylbutanol, NAD) (No1), encoded by G0V924_NAUCC.
- pmet_r_0166 + 8.0515e-06 prot_G0VK69 -> 2-methylbutanol + NAD in the cytoplasm. aldehyde dehydrogenase (2-methylbutanol, NAD) (No2), encoded by G0VK69_NAUCC.
- pmet_r_0166 + 8.0515e-06 prot_G0V788 -> 2-methylbutanol + NAD in the cytoplasm. aldehyde dehydrogenase (2-methylbutanol, NAD) (No3), encoded by G0V788_NAUCC.
- H+ + NADH + phenylacetaldehyde -> pmet_r_0169 in the cytoplasm. aldehyde dehydrogenase (2-phenylethanol, NAD) (arm), encoded by G0V924_NAUCC or G0VK69_NAUCC or G0V788_NAUCC or G0VK69_NAUCC.
- 8.0515e-06 prot_G0V924 + pmet_r_0169 -> 2-phenylethanol + NAD in the cytoplasm. aldehyde dehydrogenase (2-phenylethanol, NAD) (No1), encoded by G0V924_NAUCC.
- 8.0515e-06 prot_G0VK69 + pmet_r_0169 -> 2-phenylethanol + NAD in the cytoplasm. aldehyde dehydrogenase (2-phenylethanol, NAD) (No2), encoded by G0VK69_NAUCC.
- 8.0515e-06 prot_G0V788 + pmet_r_0169 -> 2-phenylethanol + NAD in the cytoplasm. aldehyde dehydrogenase (2-phenylethanol, NAD) (No3), encoded by G0V788_NAUCC.
- 3-methylbutanal + H+ + NADH -> pmet_r_0179 in the cytoplasm. aldehyde dehydrogenase (isoamyl alcohol, NAD) (arm), encoded by G0V924_NAUCC or G0VK69_NAUCC or G0V788_NAUCC or G0VK69_NAUCC.
- 8.0515e-06 prot_G0V924 + pmet_r_0179 -> isoamylol + NAD in the cytoplasm. aldehyde dehydrogenase (isoamyl alcohol, NAD) (No1), encoded by G0V924_NAUCC.
- 8.0515e-06 prot_G0VK69 + pmet_r_0179 -> isoamylol + NAD in the cytoplasm. aldehyde dehydrogenase (isoamyl alcohol, NAD) (No2), encoded by G0VK69_NAUCC.
- 8.0515e-06 prot_G0V788 + pmet_r_0179 -> isoamylol + NAD in the cytoplasm. aldehyde dehydrogenase (isoamyl alcohol, NAD) (No3), encoded by G0V788_NAUCC.
- H+ + isobutyraldehyde + NADH -> pmet_r_0182 in the cytoplasm. aldehyde dehydrogenase (isobutyl alcohol, NAD) (arm), encoded by G0V924_NAUCC or G0VK69_NAUCC or G0V788_NAUCC or G0VK69_NAUCC.
- 8.0515e-06 prot_G0V924 + pmet_r_0182 -> isobutanol + NAD in the cytoplasm. aldehyde dehydrogenase (isobutyl alcohol, NAD) (No1), encoded by G0V924_NAUCC.
- 8.0515e-06 prot_G0VK69 + pmet_r_0182 -> isobutanol + NAD in the cytoplasm. aldehyde dehydrogenase (isobutyl alcohol, NAD) (No2), encoded by G0VK69_NAUCC.
- 8.0515e-06 prot_G0V788 + pmet_r_0182 -> isobutanol + NAD in the cytoplasm. aldehyde dehydrogenase (isobutyl alcohol, NAD) (No3), encoded by G0V788_NAUCC.
- H+ + indol-3-ylacetaldehyde + NADH -> pmet_r_0186 in the cytoplasm. aldehyde dehydrogenase (tryptophol, NAD) (arm), encoded by G0V924_NAUCC or G0VK69_NAUCC or G0V788_NAUCC or G0VK69_NAUCC.
- 8.0515e-06 prot_G0V924 + pmet_r_0186 -> NAD + tryptophol in the cytoplasm. aldehyde dehydrogenase (tryptophol, NAD) (No1), encoded by G0V924_NAUCC.
- 8.0515e-06 prot_G0VK69 + pmet_r_0186 -> NAD + tryptophol in the cytoplasm. aldehyde dehydrogenase (tryptophol, NAD) (No2), encoded by G0VK69_NAUCC.
- 8.0515e-06 prot_G0V788 + pmet_r_0186 -> NAD + tryptophol in the cytoplasm. aldehyde dehydrogenase (tryptophol, NAD) (No3), encoded by G0V788_NAUCC.
- formaldehyde + glutathione + NAD + 3.1458e-06 prot_G0V924 -> H+ + NADH + S-formylglutathione in the cytoplasm. formaldehyde dehydrogenase (No1), encoded by G0V924_NAUCC.
- H2O + NADP(+) + succinic semialdehyde + 1.5783e-06 prot_G0VFE9 -> 2 H+ + NADPH + succinate in the cytoplasm. succinate-semialdehyde dehydrogenase (NADP) (No1), encoded by G0VFE9_NAUCC.
- ethanol + NAD -> acetaldehyde + H+ + NADH in the cytoplasm. alcohol dehydrogenase (ethanol to acetaldehyde) (EC 1.1.1.1), encoded by G0VK69_NAUCC or G0V788_NAUCC or G0VK69_NAUCC.
- acetaldehyde + H+ + NADH -> ethanol + NAD in the cytoplasm. alcohol dehydrogenase, (acetaldehyde to ethanol) (EC 1.1.1.1), encoded by G0VK69_NAUCC or G0V788_NAUCC or G0VK69_NAUCC.
- acetaldehyde + H2O + NAD -> acetate + H+ + NADH in the cytoplasm. acetaldehyde dehydrogenase (EC 1.2.1.3), encoded by G0VCK2_NAUCC or G0VGL4_NAUCC or G0VJM5_NAUCC or G0VFZ0_NAUCC or G0VDN2_NAUCC.
- 3-(imidazol-4-yl)-2-oxopropyl dihydrogen phosphate + L-glutamate -> 2-oxoglutarate + L-histidinol phosphate in the cytoplasm. histidinol-phosphate transaminase (EC 2.6.1.9), encoded by G0V9W1_NAUCC.
- 2-oxoglutarate + L-phenylalanine -> keto-phenylpyruvate + L-glutamate in the cytoplasm. phenylalanine transaminase (EC 2.6.1.39, 2.6.1.57), encoded by G0VF72_NAUCC.
- keto-phenylpyruvate + L-tryptophan -> indole-3-pyruvate + L-phenylalanine in the cytoplasm. tryptophan transaminase (EC 2.6.1.57, 2.6.1.7), encoded by G0VA76_NAUCC.
- L-phenylalanine + pyruvate -> keto-phenylpyruvate + L-alanine in the cytoplasm. phenylalanine transaminase (EC 2.6.1.57, 2.6.1.7), encoded by G0VA76_NAUCC.
- keto-phenylpyruvate + L-glutamate -> 2-oxoglutarate + L-phenylalanine in the cytoplasm. phenylalanine transaminase (reversible) (EC 2.6.1.39, 2.6.1.57), encoded by G0VF72_NAUCC.
- 2-oxoglutarate + L-tryptophan -> indole-3-pyruvate + L-glutamate in the cytoplasm. tryptophan transaminase (EC 2.6.1.39, 2.6.1.57), encoded by G0VF72_NAUCC.
- 3-(4-hydroxyphenyl)pyruvate + L-glutamate -> 2-oxoglutarate + L-tyrosine in the cytoplasm. tyrosine transaminase (EC 2.6.1.39, 2.6.1.57), encoded by G0VF72_NAUCC.
- 2-oxoglutarate + L-tyrosine -> 3-(4-hydroxyphenyl)pyruvate + L-glutamate in the cytoplasm. tyrosine transaminase (reversible) (EC 2.6.1.39, 2.6.1.57), encoded by G0VF72_NAUCC.
- 3-(4-hydroxyphenyl)pyruvate + L-alanine -> L-tyrosine + pyruvate in the cytoplasm. tyrosine transaminase (EC 2.6.1.57, 2.6.1.7), encoded by G0VA76_NAUCC.
- L-tyrosine + pyruvate -> 3-(4-hydroxyphenyl)pyruvate + L-alanine in the cytoplasm. tyrosine transaminase (reversible) (EC 2.6.1.57, 2.6.1.7), encoded by G0VA76_NAUCC.
- keto-phenylpyruvate + L-alanine -> L-phenylalanine + pyruvate in the cytoplasm. phenylalanine transaminase (reversible) (EC 2.6.1.57, 2.6.1.7), encoded by G0VA76_NAUCC.
- 2-oxoadipic acid + L-glutamate -> pmet_r_0018 in the cytoplasm. 2-aminoadipate transaminase (arm), encoded by G0V651_NAUCC or G0VF72_NAUCC or G0V7N2_NAUCC.
- pmet_r_0018 + 8.25e-06 prot_G0V651 -> 2-oxoglutarate + L-2-aminoadipate in the cytoplasm. 2-aminoadipate transaminase (No1), encoded by G0V651_NAUCC.
- 2-oxoglutarate + L-aspartate -> pmet_r_0216 in the cytoplasm. aspartate transaminase (arm), encoded by G0V683_NAUCC or G0V6N5_NAUCC.
- pmet_r_0216 + 8.6266e-07 prot_G0V683 -> L-glutamate + oxaloacetate in the cytoplasm. aspartate transaminase (No1), encoded by G0V683_NAUCC.
- L-glutamate + oxaloacetate -> pmet_r_0216_REV in the cytoplasm. aspartate transaminase (reversible) (arm), encoded by G0V683_NAUCC or G0V6N5_NAUCC.
- 4.8393e-07 prot_G0V683 + pmet_r_0216_REV -> 2-oxoglutarate + L-aspartate in the cytoplasm. aspartate transaminase (reversible) (No1), encoded by G0V683_NAUCC.
- 2-oxoglutarate + erythro-4-hydroxy-L-glutamic acid + 8.6266e-07 prot_G0V683 -> 4-hydroxy-2-oxoglutarate + L-glutamate in the cytoplasm. L-erythro-4-hydroxyglutamate:2-oxoglutarate aminotransferase (No1), encoded by G0V683_NAUCC.
- 2-oxoglutarate + L-2-aminoadipate -> pmet_r_0018_REV in the cytoplasm. 2-aminoadipate transaminase (reversible) (arm), encoded by G0V651_NAUCC or G0VF72_NAUCC or G0V7N2_NAUCC.
- 8.25e-06 prot_G0V651 + pmet_r_0018_REV -> 2-oxoadipic acid + L-glutamate in the cytoplasm. 2-aminoadipate transaminase (reversible) (No1), encoded by G0V651_NAUCC.
- 8.25e-06 prot_G0VF72 + pmet_r_0018_REV -> 2-oxoadipic acid + L-glutamate in the cytoplasm. 2-aminoadipate transaminase (reversible) (No2), encoded by G0VF72_NAUCC.
- 8.25e-06 prot_G0V7N2 + pmet_r_0018_REV -> 2-oxoadipic acid + L-glutamate in the cytoplasm. 2-aminoadipate transaminase (reversible) (No3), encoded by G0V7N2_NAUCC.
- 4.8393e-07 prot_G0V6N5 + pmet_r_0216_REV -> 2-oxoglutarate + L-aspartate in the cytoplasm. aspartate transaminase (reversible) (No2), encoded by G0V6N5_NAUCC.
- pmet_r_0216 + 8.6266e-07 prot_G0V6N5 -> L-glutamate + oxaloacetate in the cytoplasm. aspartate transaminase (No2), encoded by G0V6N5_NAUCC.
- pmet_r_0018 + 8.25e-06 prot_G0VF72 -> 2-oxoglutarate + L-2-aminoadipate in the cytoplasm. 2-aminoadipate transaminase (No2), encoded by G0VF72_NAUCC.
- pmet_r_0018 + 8.25e-06 prot_G0V7N2 -> 2-oxoglutarate + L-2-aminoadipate in the cytoplasm. 2-aminoadipate transaminase (No3), encoded by G0V7N2_NAUCC.
- L-glutamate [mitochondrion] + oxaloacetate [mitochondrion] + 4.8393e-07 prot_G0V6N5 [cytoplasm] -> 2-oxoglutarate [mitochondrion] + L-aspartate [mitochondrion]. aspartate transaminase (No1), encoded by G0V6N5_NAUCC.
- 2-oxoglutarate [mitochondrion] + erythro-4-hydroxy-L-glutamic acid [mitochondrion] + 8.6266e-07 prot_G0V6N5 [cytoplasm] -> 4-hydroxy-2-oxoglutarate [mitochondrion] + L-glutamate [mitochondrion]. L-erythro-4-hydroxyglutamate:2-oxoglutarate aminotransferase (No1), encoded by G0V6N5_NAUCC.
- 2-oxoglutarate [peroxisome] + L-aspartate [peroxisome] + 8.6266e-07 prot_G0V683 [cytoplasm] -> L-glutamate [peroxisome] + oxaloacetate [peroxisome]. aspartate transaminase (No1), encoded by G0V683_NAUCC.
- 3-(4-hydroxyphenyl)pyruvate [peroxisome] + L-glutamate [peroxisome] + 1.9841e-05 prot_G0V683 [cytoplasm] -> 2-oxoglutarate [peroxisome] + L-tyrosine [peroxisome]. tyrosine transaminase (No1), encoded by G0V683_NAUCC.
- 2-oxoglutarate [peroxisome] + erythro-4-hydroxy-L-glutamic acid [peroxisome] + 8.6266e-07 prot_G0V683 [cytoplasm] -> 4-hydroxy-2-oxoglutarate [peroxisome] + L-glutamate [peroxisome]. L-erythro-4-hydroxyglutamate:2-oxoglutarate aminotransferase (No1), encoded by G0V683_NAUCC.
- L-glutamate [peroxisome] + oxaloacetate [peroxisome] + 4.8393e-07 prot_G0V683 [cytoplasm] -> 2-oxoglutarate [peroxisome] + L-aspartate [peroxisome]. aspartate transaminase (reversible) (No1), encoded by G0V683_NAUCC.

Genes: G0VK69_NAUCC, G0V788_NAUCC, G0VGL4_NAUCC, G0VDN2_NAUCC, G0V9W1_NAUCC, G0VF72_NAUCC, G0VCK2_NAUCC, G0VJM5_NAUCC, G0VFZ0_NAUCC, G0VA76_NAUCC, G0V651_NAUCC, G0V7N2_NAUCC, G0V924_NAUCC, G0V683_NAUCC, G0V6N5_NAUCC, G0VFE9_NAUCC

Subsystem: Tyrosine metabolism